A KEGG organism pathway
Organism: Candidatus Liberibacter africanus (Prokaryotes > Bacteria > Alphaproteobacteria > Liberibacter)
Genes are placed on KEGG's reference pathway by orthology. The organism may not use every step.

Reaction sequence 1 (genes listed for only part of it)
1) Chorismate <=> 4-Hydroxybenzoate. Reaction R01302. No gene is listed for this step.
2) 4-Hydroxybenzoate + all-trans-Polyprenyl diphosphate => 4-Hydroxy-3-polyprenylbenzoate. all-trans-Polyprenyl diphosphate + 4-Hydroxybenzoate <=> 4-Hydroxy-3-polyprenylbenzoate + Diphosphate (R05000, EC 2.5.1.39). Catalysed by 4-hydroxybenzoate polyprenyltransferase: G293_00435.
3) 4-Hydroxy-3-polyprenylbenzoate => 2-Polyprenylphenol. Reaction R04985. No gene is listed for this step.
4) 2-Polyprenylphenol => 2-Polyprenyl-6-hydroxyphenol. Reaction R08768. No gene is listed for this step.
5) 2-Polyprenyl-6-hydroxyphenol => 2-Polyprenyl-6-methoxyphenol. 2-Polyprenyl-6-hydroxyphenol + S-Adenosyl-L-methionine <=> 2-Polyprenyl-6-methoxyphenol + S-Adenosyl-L-homocysteine (R08769, EC 2.1.1.222). Catalysed by 2-polyprenyl-6-hydroxyphenyl methylase / 3-demethylubiquinone-9 3-methyltransferase: G293_00620.
6) 2-Polyprenyl-6-methoxyphenol => 2-Methoxy-6-all-trans-polyprenyl-1,4-benzoquinol. 2-Polyprenyl-6-methoxyphenol + Oxygen <=> 2-Methoxy-6-all-trans-polyprenyl-1,4-benzoquinol + H2O (R12658, EC 1.14.13.-). Catalysed by 2-octaprenyl-6-methoxyphenol hydroxylase: G293_00755.
7) 2-Methoxy-6-all-trans-polyprenyl-1,4-benzoquinol => 5-Methoxy-2-methyl-3-(all-trans-polyprenyl)benzene-1,4-diol. S-Adenosyl-L-methionine + 2-Methoxy-6-all-trans-polyprenyl-1,4-benzoquinol <=> S-Adenosyl-L-homocysteine + 5-Methoxy-2-methyl-3-(all-trans-polyprenyl)benzene-1,4-diol (R09737, EC 2.1.1.201). Catalysed by demethylmenaquinone methyltransferase / 2-methoxy-6-polyprenyl-1,4-benzoquinol methylase: G293_03275.
8) 5-Methoxy-2-methyl-3-(all-trans-polyprenyl)benzene-1,4-diol => 3-Demethylubiquinol. Reaction R12067. No gene is listed for this step.
9) 3-Demethylubiquinol => Ubiquinol. S-Adenosyl-L-methionine + 3-Demethylubiquinol <=> S-Adenosyl-L-homocysteine + Ubiquinol (R12657, EC 2.1.1.64). Catalysed by 2-polyprenyl-6-hydroxyphenyl methylase / 3-demethylubiquinone-9 3-methyltransferase: G293_00620.

Further reactions
  Demethylmenaquinol => Menaquinol. Demethylmenaquinol + S-Adenosyl-L-methionine <=> Menaquinol + S-Adenosyl-L-homocysteine (R09736, EC 2.1.1.163). Catalysed by demethylmenaquinone methyltransferase / 2-methoxy-6-polyprenyl-1,4-benzoquinol methylase: G293_03275.
  2-Polyprenyl-6-methoxyphenol + Oxygen <=> 2-Polyprenyl-6-methoxy-1,4-benzoquinone + H2O (R08773, EC 1.14.13.-). Catalysed by 2-octaprenyl-6-methoxyphenol hydroxylase: G293_00755.
  2-Polyprenyl-6-methoxy-1,4-benzoquinone + S-Adenosyl-L-methionine <=> 2-Polyprenyl-3-methyl-6-methoxy-1,4-benzoquinone + S-Adenosyl-L-homocysteine (R08774). Catalysed by demethylmenaquinone methyltransferase / 2-methoxy-6-polyprenyl-1,4-benzoquinol methylase: G293_03275.

The pathway described above: Ubiquinone and other terpenoid-quinone biosynthesis - Candidatus Liberibacter africanus
KEGG pathway lau00130
Class: Metabolism > Metabolism of cofactors and vitamins
